Biotin biosynthesis in Hondaea fermentalgiana

Class: Cofactor biosynthesis. Proteins placed by automatic annotation (unreviewed entries).

Other members. Genes: FCC1311_036372 (A0A2R5G8M6), FCC1311_041592 (A0A2R5GA87), FCC1311_094942 (A0A2R5GQY8)
